RNA biosynthesis > organelle machinery > RNA polymerase activities > nuclear-encoded organellar RNA polymerase (NEP)
Dioscorea dumetorum, MapMan bin assignment (PLAZA 5.0)

Identifier: 15.6.1.1
Parent bin: RNA biosynthesis > organelle machinery > RNA polymerase activities

Genes assigned to this bin (3):
- DDU049G0055
- DDU170G0046
- DDU430G0006
